Ether lipid metabolism - Pseudoalteromonas viridis
KEGG pathway pvb00565
Organism: Pseudoalteromonas viridis (Prokaryotes > Bacteria > other Gammaproteobacteria > Pseudoalteromonas)
Projected from a reference pathway through KEGG orthologs, so not all of it need apply to this organism.
Class: Metabolism > Lipid metabolism

Reactions
* O-1-Alk-1-enyl-2-acyl-sn-glycero-3-phosphoethanolamine => 1-(1-Alkenyl)-sn-glycero-3-phosphoethanolamine. O-1-Alk-1-enyl-2-acyl-sn-glycero-3-phosphoethanolamine + H2O <=> 1-(1-Alkenyl)-sn-glycero-3-phosphoethanolamine + Carboxylate (R07379, EC 3.1.1.4). Catalysed by phospholipase A1/A2: J5X90_04000.
* 1-Radyl-2-acyl-sn-glycero-3-phosphocholine => 1-Organyl-2-lyso-sn-glycero-3-phosphocholine. 1-Radyl-2-acyl-sn-glycero-3-phosphocholine + H2O <=> 1-Organyl-2-lyso-sn-glycero-3-phosphocholine + Carboxylate (R07387, EC 3.1.1.4). Catalysed by phospholipase A1/A2: J5X90_04000.

Compounds on the reference map, across all species
sn-Glycero-3-phosphocholine; Plasmenylcholine; sn-Glycero-3-phosphoethanolamine; 2-Acetyl-1-alkyl-sn-glycero-3-phosphate; 1-Alkyl-sn-glycerol; 1-Alkyl-2-acylglycerol; Acylglycerone phosphate; 1-Alkenyl-2-acylglycerol; O-Alkylglycerone phosphate; 1-Alkyl-2-acetyl-sn-glycerol; 1-Alkyl-sn-glycero-3-phosphate; 1-Organyl-2-lyso-sn-glycero-3-phosphocholine; 1-O-Alkyl-2-acetyl-3-acyl-sn-glycerol; 1-Alkyl-2-acylglycerophosphoethanolamine; 1-(1-Alkenyl)-sn-glycero-3-phosphocholine; 2-Acetyl-1-alkyl-sn-glycero-3-phosphocholine; 1-(1-Alkenyl)-sn-glycero-3-phosphoethanolamine; O-1-Alk-1-enyl-2-acyl-sn-glycero-3-phosphoethanolamine; 1-Radyl-2-acyl-sn-glycero-3-phosphocholine; 2-Acyl-1-alkyl-sn-glycero-3-phosphate; 1-(1-Alkenyl)-sn-glycerol; 1-(1-Alkenyl)-sn-glycero-3-phosphate; 2-Acyl-1-(1-alkenyl)-sn-glycero-3-phosphate; Seminolipid; Galactosyl-1-alkyl-2-acylglycerol

Related pathways
* Glycerophospholipid metabolism
